# Endocrine and other factor-regulated calcium reabsorption - Macaca thibetana thibetana (Pere David's macaque)
KEGG pathway mthb04961
Organism: Macaca thibetana thibetana (Pere David's macaque) (Eukaryotes > Animals > Mammals > Primates)
Projected from a reference pathway through KEGG orthologs, so not all of it need apply to this organism.
Class: Organismal Systems > Excretory system

Interactions and regulation (reference wiring, genes placed by orthology)
* Key: -> activation, -| inhibition, => induced expression, =| repressed expression, --- binding, -+- dissociation, ..> indirect effect, -/- lost interaction, ... state change.
* PTH -> PTH1R
* PTH1R -> 126929358 [GNAS]/126929369 [GNAS]
* 126929358 [GNAS]/126929369 [GNAS] -> ADCY6/ADCY9
* ADCY6/ADCY9 -> 3',5'-Cyclic AMP
* 3',5'-Cyclic AMP -> PRKACG/PRKACA/PRKACB
* PRKACG/PRKACA/PRKACB -> TRPV5 (phosphorylation)
* Calcitriol --- VDR
* VDR => TRPV5; CALB1; SLC8A1/SLC8A2/SLC8A3
* Estradiol-17beta --- ESR1
* ESR1 => TRPV5; CALB1; ATP2B1 group (ATP2B1, ATP2B4, ATP2B3, ATP2B2); SLC8A1/SLC8A2/SLC8A3
* RAB11A --- TRPV5
* TRPV5 --- RAB11A
* KL -> ATP1A1 group (ATP1A1, ATP1A4, ATP1A3, ATP1B2, ATP1B4, ATP1B3, ATP1B1, FXYD2, 126935658 [ATP1A])
* ATP1A1 group -> SLC8A1/SLC8A2/SLC8A3 (indirect effect)
* KLK1/126943132 [KLK1_2] -> BDKRB2
* BDKRB2 -> GNAQ
* GNAQ -> PLCB3 group (PLCB3, PLCB2, PLCB1, PLCB4)
* PLCB3 group -> Diacylglycerol
* Diacylglycerol -> PRKCA/PRKCB/PRKCG
* PRKCA/PRKCB/PRKCG -> TRPV5 (phosphorylation)
* KL -> TRPV5
* Calcium cation --- CALB1
* Calcium cation -+- CALB1

Genes
* 126943132: kallikrein-2 isoform X1 [K01325; EC 3.4.21.35]
* KLK1 (126943136): kallikrein-1 [K01325; EC 3.4.21.35]
* DNM1 (126937136): LOW QUALITY PROTEIN: dynamin-1 [K01528; EC 3.6.5.5]
* DNM3 (126941316): dynamin-3 isoform X1 [K01528; EC 3.6.5.5]
* FXYD2 (126936069): sodium/potassium-transporting ATPase subunit gamma isoform X1 [K01538]
* ATP1A1 (126930636): sodium/potassium-transporting ATPase subunit alpha [K01539; EC 7.2.2.13]
* ATP1A4 (126935653): sodium/potassium-transporting ATPase subunit alpha [K01539; EC 7.2.2.13]
* 126935658: sodium/potassium-transporting ATPase subunit alpha [K01539; EC 7.2.2.13]
* ATP1A3 (126941746): sodium/potassium-transporting ATPase subunit alpha [K01539; EC 7.2.2.13]
* ATP1B2 (126939753): sodium\/potassium-transporting ATPase subunit beta-2 [K01540]
* ATP1B4 (126946110): protein ATP1B4 isoform X1 [K01540]
* ATP1B3 (126947470): sodium\/potassium-transporting ATPase subunit beta-3 isoform X1 [K01540]
* ATP1B1 (126950778): sodium\/potassium-transporting ATPase subunit beta-1 [K01540]
* PRKCA (126938340): protein kinase C alpha type isoform X1 [K02677; EC 2.7.11.13]
* BDKRB2 (126959675): bradykinin receptor B2 [K03916]
* PRKACG (126937647): cAMP-dependent protein kinase catalytic subunit gamma [K04345; EC 2.7.11.11]
* PRKACA (126942437): cAMP-dependent protein kinase catalytic subunit alpha isoform X1 [K04345; EC 2.7.11.11]
* PRKACB (126963591): cAMP-dependent protein kinase catalytic subunit beta isoform X1 [K04345; EC 2.7.11.11]
* PTH1R (126948582): parathyroid hormone receptor 1 [K04585]
* 126929358: guanine nucleotide-binding protein G(s) subunit alpha [K04632]
* 126929369: guanine nucleotide-binding protein G(s) subunit alpha [K04632]
* GNAQ (126937577): guanine nucleotide-binding protein G(q) subunit alpha [K04634]
* CLTA (126938091): clathrin light chain A isoform X1 [K04644]
* CLTB (126956365): clathrin light chain B isoform X1 [K04645]
* CLTCL1 (126929591): clathrin heavy chain 2 isoform X1 [K04646]
* CLTC (126939365): clathrin heavy chain 1 isoform X1 [K04646]
* TRPV5 (126951075): transient receptor potential cation channel subfamily V member 5 [K04974]
* PTH (126936254): parathyroid hormone isoform X1 [K05261]
* SLC8A1 (126933537): sodium/calcium exchanger 1 isoform X1 [K05849]
* SLC8A2 (126943411): sodium/calcium exchanger 2 isoform X1 [K05849]
* SLC8A3 (126958764): sodium/calcium exchanger 3 isoform X1 [K05849]
* ATP2B1 (126930953): P-type Ca2+ transporter type 2B [K05850; EC 7.2.2.10]
* ATP2B4 (126938441): P-type Ca2+ transporter type 2B [K05850; EC 7.2.2.10]
* ATP2B3 (126945372): P-type Ca2+ transporter type 2B [K05850; EC 7.2.2.10]
* ATP2B2 (126949048): P-type Ca2+ transporter type 2B [K05850; EC 7.2.2.10]
* PLCB3 (126935554): 1-phosphatidylinositol 4,5-bisphosphate phosphodiesterase beta-3 [K05858; EC 3.1.4.11]
* PLCB2 (126959796): 1-phosphatidylinositol 4,5-bisphosphate phosphodiesterase beta-2 isoform X1 [K05858; EC 3.1.4.11]
* PLCB1 (126964414): 1-phosphatidylinositol 4,5-bisphosphate phosphodiesterase beta-1 isoform X1 [K05858; EC 3.1.4.11]
* PLCB4 (126964415): 1-phosphatidylinositol 4,5-bisphosphate phosphodiesterase beta-4 isoform X1 [K05858; EC 3.1.4.11]
* RAB11A (126957995): ras-related protein Rab-11A [K07904]
* ADCY6 (126930150): adenylate cyclase 6 [K08046; EC 4.6.1.1]
* ADCY9 (126944580): adenylate cyclase 9 [K08049; EC 4.6.1.1]
* VDR (126930172): vitamin D3 receptor isoform X1 [K08539]
* ESR1 (126952370): estrogen receptor isoform X1 [K08550]
* AP2A2 (126935825): AP-2 complex subunit alpha-2 isoform X1 [K11824]
* AP2A1 (126943093): AP-2 complex subunit alpha-1 isoform X1 [K11824]
* AP2B1 (126939516): AP-2 complex subunit beta isoform X1 [K11825]
* AP2M1 (126948412): AP-2 complex subunit mu [K11826]
* AP2S1 (126943511): AP-2 complex subunit sigma [K11827]
* KL (126940174): klotho [K14756; EC 3.2.1.31]
* CALB1 (126961845): calbindin [K14757]
* PRKCB (126944386): classical protein kinase C beta type [K19662; EC 2.7.11.13]
* PRKCG (126943319): classical protein kinase C gamma type [K19663; EC 2.7.11.13]
* DNM2 (126942501): dynamin-2 isoform X1 [K23484; EC 3.6.5.5]
